Pathway: Sulfur relay system - Nostocoides sp. HKS02
KEGG pathway teh04122
Organism: Nostocoides sp. HKS02 (Prokaryotes > Bacteria > Actinomycetota > Nostocoides)
The steps and any description are KEGG's general ones. This genome's genes are matched to them by orthology.
Class: Genetic Information Processing > Folding, sorting and degradation

[Interactions and regulation (reference wiring, genes placed by orthology)]
* GKE56_06510 [iscS]/GKE56_01470 [iscS] activates GKE56_06900 [TST]/GKE56_02740 [TST].
* GKE56_06510 [iscS]/GKE56_01470 [iscS] activates GKE56_06515 [tusA].
* GKE56_08355 [moaD]/GKE56_14680 [moaD] binds moeB.
* GKE56_08355 [moaD]/GKE56_14680 [moaD] activates GKE56_09575 [MOCS2B].
* GKE56_06510 [iscS]/GKE56_01470 [iscS] activates moeB.

[Genes]
* GKE56_06510: aminotransferase class V-fold PLP-dependent enzyme [K04487; EC 2.8.1.7]
* GKE56_01470: aminotransferase class V-fold PLP-dependent enzyme [K04487; EC 2.8.1.7]
* GKE56_06900: sulfurtransferase [K01011; EC 2.8.1.1, 2.8.1.2]
* GKE56_02740: sulfurtransferase [K01011; EC 2.8.1.1, 2.8.1.2]
* GKE56_06515: hypothetical protein [K04085; EC 2.8.1.-]
* GKE56_09575: molybdenum cofactor biosynthesis protein MoaE [K03635; EC 2.8.1.12]
* moaA (GKE56_04235): GTP 3',8-cyclase MoaA [K03639; EC 4.1.99.22]
* GKE56_08355: thiamine biosynthesis protein ThiS [K03636]
* GKE56_14680: MoaD/ThiS family protein [K03636]
* moeB (GKE56_09670): molybdopterin-synthase adenylyltransferase MoeB [K21147; EC 2.7.7.80, 2.7.7.-, 2.8.1.11, 2.8.1.-]
* moaC (GKE56_15635): cyclic pyranopterin monophosphate synthase MoaC [K03637; EC 4.6.1.17]
